Organism: Maritimibacter harenae. Proteins placed by automatic annotation (unreviewed entries).

Member: pyruvate, water dikinase (EC 2.7.9.2). Genes: ppsA (GQE99_18100, A0A845M874)
  pyruvate + ATP + H2O = phosphoenolpyruvate + AMP + phosphate + 2 H(+) [RHEA:11364]
Member: glucose-6-phosphate isomerase (EC 5.3.1.9). Genes: pgi (GQE99_07930, A0A845M5G4)
  alpha-D-glucose 6-phosphate = beta-D-fructose 6-phosphate [RHEA:11816]
Member: triose-phosphate isomerase (EC 5.3.1.1). Genes: tpiA (GQE99_08995, A0A845M8T2)
  D-glyceraldehyde 3-phosphate = dihydroxyacetone phosphate [RHEA:18585]
Member: phosphoenolpyruvate carboxykinase (ATP) (EC 4.1.1.49). Genes: pckA (GQE99_19635, A0A845M6L8)
  oxaloacetate + ATP = phosphoenolpyruvate + ADP + CO2 [RHEA:18617]
Member: pyruvate carboxylase (EC 6.4.1.1). Genes: pyc (GQE99_14300, A0A845MB17)
  hydrogencarbonate + pyruvate + ATP = oxaloacetate + ADP + phosphate + H(+) [RHEA:20844]

Pathway: gluconeogenesis (carbohydrate biosynthesis) in Maritimibacter harenae.
